NTL8 targets
Arabidopsis thaliana, PlantRegMap

Transcription factor gene: AT2G27300
Family: NAC
Product: NTM1-like 8
Method: promoter scan with the factor's binding motif, no further support

Genes with the motif in their promoter (597):
IGMT1, AT1G43630, AT2G02970, AT1G67020, NDP1, AT4G29960, AT2G33300, LCV1, AT3G04780, AT5G17580, AT5G24750, AT5G59610, AT4G03590, ATCG01030, AT4G15970, AT4G22265, AT5G58990, ARPC4, AT4G19340, AT2G05060, AT2G23890, AT1G25480, AT4G18080, AT5G54145, AT3G55190,
GCL1, NPR3, CYP81F3, RAB6A, AT3G52350, AT5G03180, AT3G62450, AT5G54420, AT2G42480, AT1G66930, ERL2, AT1G72950, MOL1, AT1G09870, AT5G57567, EMB93, AT5G48750, AT4G19820, AT5G46950, FBP, SYP32, AT5G16880, AT2G11651, CPSUFE, U1A,
CEG, TAP46, AGL98, AT5G55150, AT1G19390, AT2G30830, AT3G44760, AT1G75170, PHYB, AT1G19040, AT1G29010, ABCF3, UMAMIT15, UPF3, AT1G09300, AT5G44990, DREB2C, AT4G21640, AT5G06130, AT1G64910, AT2G32600, CYP94D1, CYS1, AT3G21570, AT5G40510,
AT5G22730, AT1G07860, AT5G50710, AT4G04190, AT4G26170, AT1G01080, AT5G28190, BLH6, AT1G34795, AT3G53040, AT3G62270, BRXL4, RABG3d, AT2G09388, AT2G07695, AT3G27630, AT3G25099, SAC52, ABCE2, SAMDC, TTR1, AT4G19260, AT4G08550, NF-YA7, AT3G56870,
AT1G77350, AT4G38560, GPK1, AT1G23520, SCRL1, AT3G61820, ARA-2, NSP3, AT1G61095, AT3G57450, AT1G05930, AT2G18196, AT5G40400, AT1G03440, AT4G04690, AT3G30370, ATMG01280, AT2G02890, AT4G22310, IRX6, AT3G19080, AT1G15920, AT5G16220, EMB1241, TGA1,
AT1G05700, CSLB01, AT3G59540, ATL1F, NRAMP2, AT5G53895, AT1G61097, IPT2, UMAMIT37, AT5G52220, AT1G47265, AT3G61825, ESE2, AT5G15390, PRXCA, MYB86, AT3G01890, AT3G12190, PMH1, AT1G07210, AT1G60300, SYP112, AT3G49830, AT2G39960, AT2G42485,
AT5G50610, AT4G16200, AT1G29600, CYP71B16, AT4G10940, AT3G25600, AT1G28180, AT5G41850, MGP4, SYN3, AT5G18490, AT1G62320, AT5G03810, AT3G19310, AT2G41640, ADA2B, AT4G29560, SULTR3;5, AT2G18840, AT5G42010, AT5G23850, AT2G19400, GrxC5, AT2G30840, AT4G21216,
AT1G33925, AT3G12850, AT3G57970, CASP5, AT4G10430, AT1G22290, AT3G28190, AT1G52330, SCRL17, AT1G59930, AT5G17970, TOC64-III, AT1G75990, AT5G35631, AT5G54940, AT1G67856, AT2G28240, AT5G62840, AT1G21695, AT3G50835, AT3G13830, EMB2785, AT4G36170, AT2G24330, AT1G49900,
AT5G43570, AT5G51812, AT2G27410, TIL, HUA2, AT2G03360, AT1G62935, AT5G21960, PLA2-GAMMA, NRP1, AT5G15853, AT3G60940, AT4G01023, Toc90, IQD16, GAUT7, SSL2, TAF11b, RUP1, AT3G09340, AT5G52540, PPD5, RPP8, GDU4, PTR6,
AT1G46912, AHG2, AT2G40990, AT1G19480, PP2-A11, AT4G19860, UBA2A, AT2G07000, hemf2, AT1G21529, AT5G16870, AT5G57815, AT3G17626, PP2-B11, AT5G44390, MBD3, TPX2, AT4G27050, AT4G02465, CYP96A8, AT1G30515, AT3G04990, AT1G53370, AT4G14330, RARE1,
CXE18, AT5G56690, AT5G42410, AT5G20310, AT3G02468, AT4G05620, ST4C, AT5G21080, AT3G54130, TOPP6, CRK5, AT1G35242, AT2G05420, AT1G57690, AT2G28230, AT1G09110, RMR1, UPL1, PP2-B5, AT1G24250, SFH12, AT4G28830, WRKY23, CPK5, AT2G42910,
AT4G03935, AT2G04900, AT4G16855, NAC011, AT5G16520, AT2G22201, RHD1, TET2, AGL52, AT1G09740, AT4G38710, FLA21, PUM7, RLP56, AT2G38370, CYP98A9, AT4G34170, AT2G29360, AT2G33090, AT1G02210, AT1G65170, AT4G11630, EXPA11, AT1G34830, AT5G33399,
AT2G41780, EMB3119, AT3G29185, AT3G58050, AT1G31670, AT4G12000, AT1G34910, EMB2296, AT2G16595, RR20, MKK3, SPHK1, COL1, AT5G03020, AT1G79030, EC1.1, AT1G65780, TIM, PTR4, AT1G50830, IREG3, AT5G48630, AT3G27900, AT5G03620, AT4G26310,
AT1G73760, AT5G04830, AT3G10845, AT2G40980, AT3G09570, AT4G17713, AT3G62430, AT1G14315, AT3G01720, AT3G07860, AT5G31412, CYP71A14, VPS24.2, AT3G54550, MCCB, AT5G56990, AT1G29580, AT5G03870, CYP96A14P, AT1G62820, AT3G55580, AT2G27950, AT3G08530, EPR1, AT5G41780,
AT3G07850, AT3G09330, AT3G17890, LECRKA4.1, AT1G13380, AT3G22450, AT3G59840, AT3G52260, AT1G48870, TTN9, AT1G10780, MYR2, AT1G34220, AT3G10986, GLY1, PRS2, AT3G56360, AT5G61940, AT3G51250, AT4G28820, AT4G32060, AT4G10730, AT1G05925, AT4G08025, AT5G22660,
AT1G69460, CYP705A25, UKL4, PRMT10, AT2G15300, AGL56, AT1G09410, AT5G65570, AT5G13780, ILL5, AT2G21640, AT5G41740, AT3G55910, AT5G59670, AT4G02880, AT3G05746, SAF1, MOB1-like, AT5G35640, ABCG43, AT1G11810, NAC094, PMT1, AT5G54090, AT1G64618,
AT3G59330, AT1G23810, GSO2, AT5G59410, AT5G38570, ARF11, AT4G33900, FLA12, AT3G49230, AT5G54820, AT2G07213, AT5G27310, APO3, AT1G63205, AT4G24265, AT2G36300, AT1G33290, AT1G50680, AT5G42490, APG8H, CA2, AT1G23910, AT1G48450, GLYI8, AT1G72840,
AT5G67640, AT2G22200, AT5G27850, CAD5, AT1G69470, TTL, AT3G28580, AT5G62998, AT3G19055, AT5G44950, AT1G24580, AT3G48070, rps3, AT4G20080, AT1G68780, AT2G23830, AT3G07950, AT1G53635, AT3G61028, emb1997, AT4G36032, AT1G50970, CAND1, AT2G34250, AT3G24570,
SRF5, AT2G39240, TAF2, AT1G34825, AT3G19610, AT1G68350, RGF5, AT4G33666, AT5G57820, AT4G10510, AT5G43480, AT5G60310, AT5G44310, AT2G05430, AT5G19875, AT1G57720, AT1G07120, NSP1, AT3G26010, AT1G68300, AT5G56400, AT2G37730, AT2G19290, UGD1, AT1G26799,
FACE2, RPT2b, AT5G28780, AT1G80470, PERK4, AT5G03480, AT3G01730, BSK6, CDC45, AT5G19350, NFS1, RLP47, ATA20, AT1G33970, MCM8, AT3G03405, AT5G16330, CRH1, AGL57, AT1G50080, MLP423, AT1G29570, NTL, AT3G18180, AT5G44065,
AT5G20460, AT5G18970, AT5G53592, AT1G66360, AT5G03345, AT5G06520, AT1G17310, AT5G42460, AT1G34070, AT2G26230, PP2-B12, CEN2, AT1G21470, AT4G21660, ABCA2, AT2G19630, MYB16, AT1G02575, AT1G55690, AT3G51650, NFU5, AT3G03500, AT3G52510, MYB1, AT3G63290,
AtCDC48B, AT5MAT, CID10, KEU, AT3G61500, MAP1B, SUS1, WAVE5, AT1G63280, AT1G16290, AT5G61110, AT1G53450, AT2G31985, AT3G32050, AT1G72850, AT1G05040, AT3G08490, AT2G10340, ARI9, AT1G53366, ASHR2, AT2G20760, AT5G66568, PUP16, AT5G27760,
SYTD, CXIP1, AT4G21630, PMS1, AT5G48620, CPK27, AT1G67820, AT4G35220, MGE1, AT3G42770, sks10, AT1G71140, PTR2, AT4G36680, AT3G62070, AT5G10390, AT3G07500, AT1G57670, AT1G32910, AT4G17990, AT2G31920, SMAP2, WRKY64, AT1G59920, AT2G23270,
BLH11, AT2G27750, AT1G09400, AT3G22345, AT5G37420, AT3G13500, RPT5B, AT3G24580, AT4G10490, AT4G16095, AT1G03180, AT3G58877, AT4G19330, AT5G11130, LPPgamma, AT1G77340, MTACP-1, AT3G53970, AT2G44090, AT3G29830, AT1G66490, AT1G44920
